Organism: Legionella tucsonensis. Proteins placed by automatic annotation (unreviewed entries).

Sub-pathway: L-serine from 3-phospho-D-glycerate
Step 1 of 3: phosphoglycerate dehydrogenase (EC 1.1.1.95); 2-oxoglutarate reductase (EC 1.1.1.399). Genes: Ltuc_0481 (A0A0W0ZUA6)
  (2R)-3-phosphoglycerate + NAD(+) = 3-phosphooxypyruvate + NADH + H(+) [RHEA:12641]
  (R)-2-hydroxyglutarate + NAD(+) = 2-oxoglutarate + NADH + H(+) [RHEA:49612]
Step 2 of 3: phosphoserine transaminase (EC 2.6.1.52). Genes: serC (Ltuc_1000, A0A0W0ZVJ1)
  O-phospho-L-serine + 2-oxoglutarate = 3-phosphooxypyruvate + L-glutamate [RHEA:14329]
  4-(phosphooxy)-L-threonine + 2-oxoglutarate = (R)-3-hydroxy-2-oxo-4-phosphooxybutanoate + L-glutamate [RHEA:16573]

Pathway: L-serine biosynthesis (amino-acid biosynthesis) in Legionella tucsonensis.
